UDP-alpha-D-glucuronate biosynthesis in Mycetocola lacteus

Class: Nucleotide-sugar biosynthesis. Proteins placed by automatic annotation (unreviewed entries).

Sub-pathway: UDP-alpha-D-glucuronate from UDP-alpha-D-glucose
Step 1 of 1: UDP-glucose 6-dehydrogenase (EC 1.1.1.22). Genes: D9V34_16940 (A0A3L7AGV3)
  UDP-alpha-D-glucose + 2 NAD(+) + H2O = UDP-alpha-D-glucuronate + 2 NADH + 3 H(+) [RHEA:23596]
